Pathway: Carbon fixation in photosynthetic organisms - Paracoccus denitrificans
KEGG pathway pde00710
Organism: Paracoccus denitrificans (Prokaryotes > Bacteria > Alphaproteobacteria > Paracoccus)
Genes are placed on KEGG's reference pathway by orthology. The organism may not use every step.
Class: Metabolism > Energy metabolism

Reductive pentose phosphate cycle (Calvin cycle) (module M00165, complete in this genome)
Step 1: CO2 + D-Ribulose 1,5-bisphosphate => 3-Phospho-D-glycerate. D-Ribulose 1,5-bisphosphate + CO2 + H2O <=> 2 3-Phospho-D-glycerate (R00024, EC 4.1.1.39). Catalysed by ribulose-bisphosphate carboxylase large chain: Pden_1699; ribulose-bisphosphate carboxylase small chain: Pden_1700.
Step 2: 3-Phospho-D-glycerate => 3-Phospho-D-glyceroyl phosphate. ATP + 3-Phospho-D-glycerate <=> ADP + 3-Phospho-D-glyceroyl phosphate (R01512, EC 2.7.2.3). Catalysed by phosphoglycerate kinase: Pden_1918.
Step 3: 3-Phospho-D-glyceroyl phosphate => D-Glyceraldehyde 3-phosphate. D-Glyceraldehyde 3-phosphate + Orthophosphate + NAD+ <=> 3-Phospho-D-glyceroyl phosphate + NADH + H+ (R01061, EC 1.2.1.12). Catalysed by glyceraldehyde 3-phosphate dehydrogenase (phosphorylating): Pden_1060, Pden_4465.
Step 4: D-Glyceraldehyde 3-phosphate <=> Glycerone phosphate (R01015, EC 5.3.1.1). Catalysed by triosephosphate isomerase (TIM): Pden_4305.
Step 5: D-Glyceraldehyde 3-phosphate + Glycerone phosphate => D-Fructose 1,6-bisphosphate. D-Fructose 1,6-bisphosphate <=> Glycerone phosphate + D-Glyceraldehyde 3-phosphate (R01068, EC 4.1.2.13). Catalysed by fructose-bisphosphate aldolase, class II: Pden_1698; fructose-bisphosphate aldolase, class I: Pden_1920.
Step 6: D-Fructose 1,6-bisphosphate => D-Fructose 6-phosphate. D-Fructose 1,6-bisphosphate + H2O <=> D-Fructose 6-phosphate + Orthophosphate (R00762, EC 3.1.3.11). Catalysed by fructose-1,6-bisphosphatase I: Pden_1695; fructose-1,6-bisphosphatase II / sedoheptulose-1,7-bisphosphatase: Pden_1876.
Step 7: D-Fructose 6-phosphate + D-Glyceraldehyde 3-phosphate <=> D-Erythrose 4-phosphate + D-Xylulose 5-phosphate (R01067, EC 2.2.1.1). Catalysed by transketolase: Pden_1275, Pden_1697.
Step 8: D-Erythrose 4-phosphate + Glycerone phosphate => Sedoheptulose 1,7-bisphosphate. Sedoheptulose 1,7-bisphosphate <=> Glycerone phosphate + D-Erythrose 4-phosphate (R01829, EC 4.1.2.13). Catalysed by fructose-bisphosphate aldolase, class II: Pden_1698; fructose-bisphosphate aldolase, class I: Pden_1920.
Step 9: From the product of step 7: D-Erythrose 4-phosphate + D-Fructose 6-phosphate => Sedoheptulose 7-phosphate + D-Glyceraldehyde 3-phosphate. Sedoheptulose 7-phosphate + D-Glyceraldehyde 3-phosphate <=> D-Erythrose 4-phosphate + D-Fructose 6-phosphate (R08575, EC 2.2.1.2). Catalysed by transaldolase: Pden_2499.
Step 10: From the product of step 8: Sedoheptulose 1,7-bisphosphate => Sedoheptulose 7-phosphate. Sedoheptulose 1,7-bisphosphate + H2O <=> Sedoheptulose 7-phosphate + Orthophosphate (R01845, EC 3.1.3.11, 3.1.3.37). Catalysed by fructose-1,6-bisphosphatase II / sedoheptulose-1,7-bisphosphatase: Pden_1876.
Step 11: Sedoheptulose 7-phosphate + D-Glyceraldehyde 3-phosphate <=> D-Ribose 5-phosphate + D-Xylulose 5-phosphate (R01641, EC 2.2.1.1). Catalysed by transketolase: Pden_1275, Pden_1697.
Step 12: D-Ribose 5-phosphate <=> D-Ribulose 5-phosphate (R01056, EC 5.3.1.6). Catalysed by ribose 5-phosphate isomerase A: Pden_3668.
Step 13: From the product of step 11: D-Xylulose 5-phosphate => D-Ribulose 5-phosphate. D-Ribulose 5-phosphate <=> D-Xylulose 5-phosphate (R01529, EC 5.1.3.1). Catalysed by ribulose-phosphate 3-epimerase: Pden_2572.
Step 14: D-Ribulose 5-phosphate => D-Ribulose 1,5-bisphosphate. ATP + D-Ribulose 5-phosphate <=> ADP + D-Ribulose 1,5-bisphosphate (R01523, EC 2.7.1.19). Catalysed by phosphoribulokinase: Pden_1696.

CAM (Crassulacean acid metabolism), light (module M00169, complete in this genome)
Step 1: (S)-Malate <=> Pyruvate + CO2. (S)-Malate + NADP+ <=> Pyruvate + CO2 + NADPH + H+ (R00216, EC 1.1.1.40). Catalysed by malate dehydrogenase (oxaloacetate-decarboxylating)(NADP+): Pden_0848, Pden_2224.
Step 2: Pyruvate => Phosphoenolpyruvate. ATP + Pyruvate + Orthophosphate <=> AMP + Phosphoenolpyruvate + Diphosphate (R00206, EC 2.7.9.1). Catalysed by pyruvate, orthophosphate dikinase: Pden_0541.

Further reactions
Oxaloacetate => (S)-Malate. (S)-Malate + NAD+ <=> Oxaloacetate + NADH + H+ (R00342, EC 1.1.1.37). Catalysed by malate dehydrogenase: Pden_0561.
Oxaloacetate => Phosphoenolpyruvate. ATP + Oxaloacetate <=> ADP + Phosphoenolpyruvate + CO2 (R00341, EC 4.1.1.49). Catalysed by phosphoenolpyruvate carboxykinase (ATP): Pden_2852.

Compounds on the reference map, across all species
H2O; CO2; Pyruvate; Oxaloacetate; L-Alanine; L-Aspartate; Phosphoenolpyruvate; D-Fructose 6-phosphate; Glycerone phosphate; D-Ribose 5-phosphate; D-Glyceraldehyde 3-phosphate; (S)-Malate; 3-Phospho-D-glycerate; D-Ribulose 5-phosphate; D-Xylulose 5-phosphate; 3-Phospho-D-glyceroyl phosphate; D-Erythrose 4-phosphate; D-Fructose 1,6-bisphosphate; Sedoheptulose 1,7-bisphosphate; D-Ribulose 1,5-bisphosphate; Sedoheptulose 7-phosphate

Modules complete in this genome
Reductive pentose phosphate cycle (Calvin cycle) (M00165)
CAM (Crassulacean acid metabolism), light (M00169)

Related pathways
Glycolysis / Gluconeogenesis; Phenylalanine, tyrosine and tryptophan biosynthesis; Glyoxylate and dicarboxylate metabolism; Other carbon fixation pathways
